Pyridoxine 5'-phosphate biosynthesis in Qipengyuania vulgaris

Class: Cofactor biosynthesis. Proteins placed by automatic annotation (unreviewed entries).

Sub-pathway: pyridoxine 5'-phosphate from D-erythrose 4-phosphate
Step 4 of 5: 4-hydroxythreonine-4-phosphate dehydrogenase (EC 1.1.1.262). Genes: pdxA (GRI69_01900, A0A844XLF4)
  4-(phosphooxy)-L-threonine + NAD(+) = 3-amino-2-oxopropyl phosphate + CO2 + NADH [RHEA:32275]
Step 5 of 5: pyridoxine 5'-phosphate synthase (EC 2.6.99.2). Genes: pdxJ (GRI69_05630, A0A844XQ38)
  3-amino-2-oxopropyl phosphate + 1-deoxy-D-xylulose 5-phosphate = pyridoxine 5'-phosphate + phosphate + 2 H2O + H(+) [RHEA:15265]
